Glycerol degradation via glycerol kinase pathway in Liquorilactobacillus capillatus DSM 19910

Class: Polyol metabolism. Proteins placed by automatic annotation (unreviewed entries).

Sub-pathway: sn-glycerol 3-phosphate from glycerol
Step 1 of 1: glycerol kinase (EC 2.7.1.30). Genes: glpK (FC81_GL002012, A0A0R1M8R7)
  glycerol + ATP = sn-glycerol 3-phosphate + ADP + H(+) [RHEA:21644]
